Organism: Nakamurella flava. Proteins placed by automatic annotation (unreviewed entries).

Sub-pathway: D-ribose 5-phosphate from beta-D-ribopyranose
Step 2 of 2: ribokinase (EC 2.7.1.15). Genes: rbsK (FDO65_05810, A0A4U6QKU3)
  D-ribose + ATP = D-ribose 5-phosphate + ADP + H(+) [RHEA:13697]

Pathway: D-ribose degradation (carbohydrate metabolism) in Nakamurella flava.
